Pathway: Bacterial secretion system - Actinomyces lilanjuaniae
KEGG pathway alil03070
Organism: Actinomyces lilanjuaniae (Prokaryotes > Bacteria > Actinomycetota > Actinomyces)
The steps and any description are KEGG's general ones. This genome's genes are matched to them by orthology.
Only part of this genome's gene assignments is listed here.
Class: Environmental Information Processing > Membrane transport

Genes
- secA (D5R93_09830): preprotein translocase subunit SecA [K03070; EC 7.4.2.8]
- secD (D5R93_06225): preprotein translocase subunit SecD [K03072]
- secE (D5R93_03080): preprotein translocase subunit SecE [K03073]
- secF (D5R93_06230): preprotein translocase subunit SecF [K03074]
- secG (D5R93_06805): preprotein translocase subunit SecG [K03075]
- secY (D5R93_03275): preprotein translocase subunit SecY [K03076]
- ftsY (D5R93_04700): fused signal recognition particle receptor [K03110]
- tatA (D5R93_06595): sec-independent protein translocase protein TatA [K03116]
- tatC (D5R93_06600): sec-independent protein translocase protein TatC [K03118]
- yidC (D5R93_12945): YidC/Oxa1 family membrane protein insertase [K03217]
